Protein biosynthesis > organelle machinery > plastidial ribosome > plastidial ribosome-associated proteins
Avicennia marina, MapMan bin assignment (PLAZA 5.0)

Identifier: 17.7.2.3
Parent bin: Protein biosynthesis > organelle machinery > plastidial ribosome
Child terms with annotated genes: Protein biosynthesis > organelle machinery > plastidial ribosome > plastidial ribosome-associated proteins > hibernation-promoting factor (PSRP1) (1); Protein biosynthesis > organelle machinery > plastidial ribosome > plastidial ribosome-associated proteins > ribosome biogenesis factor (PAC) (1); Protein biosynthesis > organelle machinery > plastidial ribosome > plastidial ribosome-associated proteins > ribosome biogenesis factor (CRASS) (1); Protein biosynthesis > organelle machinery > plastidial ribosome > plastidial ribosome-associated proteins > ribosome biogenesis factor (CGL20) (2); Protein biosynthesis > organelle machinery > plastidial ribosome > plastidial ribosome-associated proteins > ribosome biogenesis factor (RBF1) (1); Protein biosynthesis > organelle machinery > plastidial ribosome > plastidial ribosome-associated proteins > ribosome biogenesis GTPase (RgbA) (1)

Protein biosynthesis > organelle machinery > plastidial ribosome > plastidial ribosome-associated proteins > hibernation-promoting factor (PSRP1) (1):
- MSTRG.26978

Protein biosynthesis > organelle machinery > plastidial ribosome > plastidial ribosome-associated proteins > ribosome biogenesis factor (PAC) (1):
MSTRG.18215

Protein biosynthesis > organelle machinery > plastidial ribosome > plastidial ribosome-associated proteins > ribosome biogenesis factor (CRASS) (1):
MSTRG.15501

Protein biosynthesis > organelle machinery > plastidial ribosome > plastidial ribosome-associated proteins > ribosome biogenesis factor (CGL20) (2):
- MSTRG.11072
- MSTRG.22678

Protein biosynthesis > organelle machinery > plastidial ribosome > plastidial ribosome-associated proteins > ribosome biogenesis factor (RBF1) (1):
- MSTRG.20023

Protein biosynthesis > organelle machinery > plastidial ribosome > plastidial ribosome-associated proteins > ribosome biogenesis GTPase (RgbA) (1):
MSTRG.17442
